Organism: Leptogranulimonas caecicola TOC12, genome GCF_023168405.1 (Actinomycetota); 8 of 12 orthologous groups of one pathway present.

- AtpA, FoF1-type ATP synthase, alpha subunit (COG0056; EC 7.1.2.2): OR601_RS00950 (WP_265591878.1, 570 aa)
  ATP + H2O + 4 H(+)(in) = ADP + phosphate + 5 H(+)(out)
- AtpD, FoF1-type ATP synthase, beta subunit (COG0055; EC 7.1.2.2): OR601_RS00960 (WP_136011584.1, 494 aa)
  ATP + H2O + 4 H(+)(in) = ADP + phosphate + 5 H(+)(out)
- AtpG, FoF1-type ATP synthase, gamma subunit (COG0224; EC 7.1.2.2): OR601_RS00955 (WP_136011585.1, 308 aa)
  ATP + H2O + 4 H(+)(in) = ADP + phosphate + 5 H(+)(out)
- AtpH, FoF1-type ATP synthase, delta subunit (COG0712; EC 7.1.2.2): OR601_RS00945 (WP_168896093.1, 154 aa)
  ATP + H2O + 4 H(+)(in) = ADP + phosphate + 5 H(+)(out)
- AtpC, FoF1-type ATP synthase, epsilon subunit (COG0355; EC 7.1.2.2): OR601_RS00965 (WP_136011583.1, 144 aa)
  ATP + H2O + 4 H(+)(in) = ADP + phosphate + 5 H(+)(out)
- AtpB, FoF1-type ATP synthase, membrane subunit a (COG0356; EC 7.1.2.2): OR601_RS00930 (WP_136011589.1, 266 aa)
  ATP + H2O + 4 H(+)(in) = ADP + phosphate + 5 H(+)(out)
- AtpF, FoF1-type ATP synthase, membrane subunit b or b' (COG0711; EC 7.1.2.2): OR601_RS00940 (WP_265591876.1, 183 aa)
  ATP + H2O + 4 H(+)(in) = ADP + phosphate + 5 H(+)(out)
- AtpE, FoF1-type ATP synthase, membrane subunit c/Archaeal/vacuolar-type H+-ATPase, subunit K (COG0636; EC 7.1.2.2): OR601_RS00935 (WP_136011588.1, 63 aa)
  ATP + H2O + 4 H(+)(in) = ADP + phosphate + 5 H(+)(out)
Not found in this genome: AtpI (COG3312), AtpZ (COG5336), Atp1 (COG5756), AtpR (COG5757)

Pathway or system: FoF1-type ATP synthase.
